L-methionine biosynthesis via salvage pathway in Zhongshania antarctica

Class: Amino-acid biosynthesis. Proteins placed by automatic annotation (unreviewed entries).

Sub-pathway: L-methionine from S-methyl-5-thio-alpha-D-ribose 1-phosphate
Step 1 of 6: S-methyl-5-thioribose-1-phosphate isomerase (EC 5.3.1.23). Genes: mtnA (HNQ57_002946, A0A840R863)
  5-(methylsulfanyl)-alpha-D-ribose 1-phosphate = 5-(methylsulfanyl)-D-ribulose 1-phosphate [RHEA:19989]
  5-deoxy-alpha-D-ribose 1-phosphate = 5-deoxy-D-ribulose 1-phosphate [RHEA:61296]
Step 2 of 6: methylthioribulose 1-phosphate dehydratase (EC 4.2.1.109). Genes: mtnB (HNQ57_002945, A0A840R5Z8)
  5-(methylsulfanyl)-D-ribulose 1-phosphate = 5-methylsulfanyl-2,3-dioxopentyl phosphate + H2O [RHEA:15549]
Step 3 of 6: acireductone synthase (EC 3.1.3.77). Genes: mtnC (HNQ57_002943, A0A840R871)
  5-methylsulfanyl-2,3-dioxopentyl phosphate + H2O = 1,2-dihydroxy-5-(methylsulfanyl)pent-1-en-3-one + phosphate [RHEA:21700]
Step 5 of 6: acireductone dioxygenase (Fe(2+)-requiring) (EC 1.13.11.54); acireductone dioxygenase (Ni(2+)-requiring) (EC 1.13.11.53). Genes: mtnD (HNQ57_002944, A0A840R7R2)
  1,2-dihydroxy-5-(methylsulfanyl)pent-1-en-3-one + O2 = 4-methylsulfanyl-2-oxobutanoate + formate + 2 H(+) [RHEA:24504]
  1,2-dihydroxy-5-(methylsulfanyl)pent-1-en-3-one + O2 = 3-(methylsulfanyl)propanoate + CO + formate + 2 H(+) [RHEA:14161]
